D-alanine biosynthesis in Methylocaldum marinum

Class: Amino-acid biosynthesis. Proteins placed by automatic annotation (unreviewed entries).

Sub-pathway: D-alanine from L-alanine
Step 1 of 1: alanine racemase (EC 5.1.1.1). Genes: sS8_1253 (A0A250KNF9)
  L-alanine = D-alanine [RHEA:20249]
